# RNA biosynthesis > transcriptional regulation > transcription factor (C2H2-ZF)

Organism: Brassica rapa
Source: MapMan bin assignment (PLAZA 5.0)

Genes assigned to this bin (181):
BraA01t00313Z, BraA01t00931Z, BraA01t01792Z, BraA01t02350Z, BraA01t02577Z, BraA01t03320Z, BraA01t03592Z, BraA01t04018Z, BraA01t04251Z, BraA01t04305Z, BraA02t04674Z, BraA02t04764Z, BraA02t04809Z, BraA02t04887Z, BraA02t05201Z, BraA02t05326Z, BraA02t05698Z, BraA02t05699Z, BraA02t05760Z, BraA02t05761Z, BraA02t05917Z, BraA02t05992Z, BraA02t06084Z, BraA02t06405Z, BraA02t06558Z,
BraA02t07052Z, BraA02t07318Z, BraA02t07481Z, BraA02t07860Z, BraA02t08272Z, BraA02t08278Z, BraA02t08279Z, BraA02t08761Z, BraA02t08856Z, BraA02t08955Z, BraA02t09104Z, BraA02t09192Z, BraA02t09342Z, BraA03t09396Z, BraA03t09485Z, BraA03t09501Z, BraA03t09540Z, BraA03t09580Z, BraA03t09613Z, BraA03t09966Z, BraA03t10039Z, BraA03t10107Z, BraA03t10461Z, BraA03t10586Z, BraA03t10669Z,
BraA03t10883Z, BraA03t11306Z, BraA03t11564Z, BraA03t11705Z, BraA03t12156Z, BraA03t12777Z, BraA03t12995Z, BraA03t13284Z, BraA03t13834Z, BraA03t13874Z, BraA03t14167Z, BraA03t14686Z, BraA03t15216Z, BraA03t15420Z, BraA04t15878Z, BraA04t16022Z, BraA04t16304Z, BraA04t17707Z, BraA04t17744Z, BraA04t17803Z, BraA04t18335Z, BraA04t18367Z, BraA04t18379Z, BraA04t18651Z, BraA04t18673Z,
BraA04t18827Z, BraA05t19257Z, BraA05t19286Z, BraA05t19788Z, BraA05t19820Z, BraA05t20486Z, BraA05t20877Z, BraA05t21670Z, BraA05t21845Z, BraA05t22366Z, BraA05t22661Z, BraA06t23289Z, BraA06t23465Z, BraA06t23557Z, BraA06t23739Z, BraA06t24010Z, BraA06t24043Z, BraA06t24242Z, BraA06t24244Z, BraA06t25196Z, BraA06t25199Z, BraA06t25235Z, BraA06t25636Z, BraA06t25638Z, BraA06t26226Z,
BraA06t26516Z, BraA06t26648Z, BraA06t26799Z, BraA06t27259Z, BraA06t27260Z, BraA06t27266Z, BraA06t27613Z, BraA06t27652Z, BraA06t27669Z, BraA07t28187Z, BraA07t29018Z, BraA07t29070Z, BraA07t29072Z, BraA07t29583Z, BraA07t29627Z, BraA07t29857Z, BraA07t30017Z, BraA07t30039Z, BraA07t30159Z, BraA07t30238Z, BraA07t30326Z, BraA07t30845Z, BraA07t30942Z, BraA07t31001Z, BraA07t31078Z,
BraA07t31094Z, BraA07t31658Z, BraA07t32001Z, BraA08t32150Z, BraA08t32547Z, BraA08t32844Z, BraA08t33081Z, BraA08t33558Z, BraA08t34559Z, BraA08t34619Z, BraA08t34626Z, BraA08t34681Z, BraA08t35114Z, BraA08t35309Z, BraA09t36103Z, BraA09t36186Z, BraA09t36272Z, BraA09t36583Z, BraA09t36628Z, BraA09t37256Z, BraA09t37657Z, BraA09t37966Z, BraA09t37979Z, BraA09t37980Z, BraA09t38258Z,
BraA09t38733Z, BraA09t38749Z, BraA09t38976Z, BraA09t39051Z, BraA09t39346Z, BraA09t39408Z, BraA09t39496Z, BraA09t39498Z, BraA09t39830Z, BraA09t40503Z, BraA09t40534Z, BraA09t40712Z, BraA09t41565Z, BraA09t41664Z, BraA09t41847Z, BraA09t42155Z, BraA10t42291Z, BraA10t42884Z, BraA10t43446Z, BraA10t43788Z, BraA10t43888Z, BraA10t43889Z, BraA10t44336Z, BraA10t44506Z, BraA10t44728Z,
BraA10t45072Z, BraA10t45179Z, BraA10t45215Z, BraA10t45223Z, BraA10t45289Z, BraA10t45312Z

Identifier: 15.5.15
Parent bin: RNA biosynthesis > transcriptional regulation
